# Protein biosynthesis > translation elongation > eEF1 aminoacyl-tRNA binding factor activity > eEF1B eEF1A-GDP-recycling complex > component eEF1B-beta/-delta

Organism: Carica papaya
Source: MapMan bin assignment (PLAZA 5.0)

Genes assigned to this bin (2):
- Cpa.g.sc13.135
- Cpa.g.sc34.208

Identifier: 17.5.1.2.1
Parent bin: Protein biosynthesis > translation elongation > eEF1 aminoacyl-tRNA binding factor activity > eEF1B eEF1A-GDP-recycling complex
